Organism: Physcomitrium patens
Source: MapMan bin assignment (PLAZA 5.0)

Genes assigned to this bin (1):
- LOC112286266 (protein NUCLEOLAR COMPLEX ASSOCIATED 4)

MapMan bin: Protein biosynthesis > ribosome biogenesis > small ribosomal subunit (SSU) > SSU processome > pre-40S ribosomal subunit nuclear assembly > assembly factor (NOC4)
Identifier: 17.1.3.2.1.13
Parent bin: Protein biosynthesis > ribosome biogenesis > small ribosomal subunit (SSU) > SSU processome > pre-40S ribosomal subunit nuclear assembly
